# Multi-process regulation > phosphatidylinositol and inositol phosphate system > biosynthesis > lyso-phosphatidylinositol acyltransferase (LPIAT)

Organism: Oryza sativa Japonica Group
Source: MapMan bin assignment (MapMan store resource 541)

Genes assigned to this bin (1):
- LOC4326817 (tafazzin)

Identifier: 27.6.1.2
Parent bin: Multi-process regulation > phosphatidylinositol and inositol phosphate system > biosynthesis
